# Protein export - Chryseotalea sp. WA131a
KEGG pathway chrw03060
Organism: Chryseotalea sp. WA131a (Prokaryotes > Bacteria > Bacteroidota > Chryseotalea)
Derived from the reference map by orthology, which does not show that the pathway is active here.
Only part of this genome's gene assignments is listed here.
Class: Genetic Information Processing > Folding, sorting and degradation

Genes
- ffs (KA713_05450): signal recognition particle 4.5S RNA [K01983]
- secA (KA713_17425): preprotein translocase subunit SecA [K03070; EC 7.4.2.8]
- secE (KA713_19515): preprotein translocase subunit SecE [K03073]
- secG (KA713_03590): preprotein translocase subunit SecG [K03075]
- secY (KA713_12140): preprotein translocase subunit SecY [K03076]
- ffh (KA713_06845): signal recognition particle subunit SRP54 [K03106; EC 3.6.5.4]
- ftsY (KA713_12940): fused signal recognition particle receptor [K03110]
- yajC (KA713_13845): preprotein translocase subunit YajC [K03210]
- secDF (KA713_18770): SecD/SecF fusion protein [K12257]
